Target: Hbq1a
Organism: Mus musculus (translated from human by orthology)
Evidence: text mining, prediction, high-throughput screens or automatic expansion of pathway diagrams; not curated as such by hand
Identifier: Q8BYM1

Text-mined or predicted regulation:
Transcription factors without a cited paper, each regulates transcription of Hbq1a: Ctcf [HOCOMOCO, JASPAR, PAZAR, DoRothEA confidence C]; Egr1, Tfap2c [PAZAR, DoRothEA confidence D]